# Ciclev10000612m.g targets

Organism: Citrus clementina
Source: PlantRegMap
Method: promoter scan with the factor's binding motif, no further support

Genes with the motif in their promoter (565):
Ciclev10016323m.g, Ciclev10010071m.g, Ciclev10029994m.g, Ciclev10001653m.g, Ciclev10012059m.g, Ciclev10024251m.g, Ciclev10003363m.g, Ciclev10005603m.g, Ciclev10018625m.g, Ciclev10002430m.g, Ciclev10022908m.g, Ciclev10013691m.g, Ciclev10033291m.g, Ciclev10006287m.g, Ciclev10030252m.g, Ciclev10020076m.g, Ciclev10023392m.g, Ciclev10017684m.g, Ciclev10013975m.g, Ciclev10006775m.g, Ciclev10020549m.g, Ciclev10023882m.g, Ciclev10022949m.g, Ciclev10033744m.g, Ciclev10008972m.g,
Ciclev10025746m.g, Ciclev10029801m.g, Ciclev10023978m.g, Ciclev10008763m.g, Ciclev10015139m.g, Ciclev10006430m.g, Ciclev10017221m.g, Ciclev10016175m.g, Ciclev10023076m.g, Ciclev10027840m.g, Ciclev10006502m.g, Ciclev10002055m.g, Ciclev10008784m.g, Ciclev10013869m.g, Ciclev10023784m.g, Ciclev10002776m.g, Ciclev10003031m.g, Ciclev10018803m.g, Ciclev10029654m.g, Ciclev10022767m.g, Ciclev10003269m.g, Ciclev10021670m.g, Ciclev10020453m.g, Ciclev10000631m.g, Ciclev10000229m.g,
Ciclev10013837m.g, Ciclev10011400m.g, Ciclev10003919m.g, Ciclev10020829m.g, Ciclev10005028m.g, Ciclev10001766m.g, Ciclev10026377m.g, Ciclev10030453m.g, Ciclev10003733m.g, Ciclev10030261m.g, Ciclev10018269m.g, Ciclev10011891m.g, Ciclev10029210m.g, Ciclev10032692m.g, Ciclev10000753m.g, Ciclev10023885m.g, Ciclev10019771m.g, Ciclev10027391m.g, Ciclev10018837m.g, Ciclev10000928m.g, Ciclev10018272m.g, Ciclev10006551m.g, Ciclev10022806m.g, Ciclev10029139m.g, Ciclev10015810m.g,
Ciclev10003148m.g, Ciclev10021650m.g, Ciclev10026501m.g, Ciclev10027277m.g, Ciclev10013988m.g, Ciclev10023943m.g, Ciclev10007886m.g, Ciclev10016971m.g, Ciclev10027622m.g, Ciclev10018555m.g, Ciclev10031803m.g, Ciclev10013870m.g, Ciclev10031774m.g, Ciclev10027351m.g, Ciclev10011832m.g, Ciclev10005833m.g, Ciclev10001824m.g, Ciclev10025351m.g, Ciclev10024190m.g, Ciclev10023757m.g, Ciclev10005879m.g, Ciclev10005491m.g, Ciclev10013897m.g, Ciclev10015602m.g, Ciclev10002946m.g,
Ciclev10004553m.g, Ciclev10032827m.g, Ciclev10017392m.g, Ciclev10006923m.g, Ciclev10003775m.g, Ciclev10027940m.g, Ciclev10024691m.g, Ciclev10014506m.g, Ciclev10008921m.g, Ciclev10013821m.g, Ciclev10011561m.g, Ciclev10023721m.g, Ciclev10020886m.g, Ciclev10029688m.g, Ciclev10033757m.g, Ciclev10005761m.g, Ciclev10017486m.g, Ciclev10010852m.g, Ciclev10013743m.g, Ciclev10016252m.g, Ciclev10033269m.g, Ciclev10017276m.g, Ciclev10018607m.g, Ciclev10004633m.g, Ciclev10019997m.g,
Ciclev10011731m.g, Ciclev10029650m.g, Ciclev10003261m.g, Ciclev10033538m.g, Ciclev10027166m.g, Ciclev10023410m.g, Ciclev10027872m.g, Ciclev10027275m.g, Ciclev10030423m.g, Ciclev10020951m.g, Ciclev10032426m.g, Ciclev10000582m.g, Ciclev10014977m.g, Ciclev10002297m.g, Ciclev10005101m.g, Ciclev10002420m.g, Ciclev10031141m.g, Ciclev10018576m.g, Ciclev10005073m.g, Ciclev10030035m.g, Ciclev10019471m.g, Ciclev10004987m.g, Ciclev10010278m.g, Ciclev10024046m.g, Ciclev10033789m.g,
Ciclev10016475m.g, Ciclev10007034m.g, Ciclev10005315m.g, Ciclev10001037m.g, Ciclev10029908m.g, Ciclev10030943m.g, Ciclev10026247m.g, Ciclev10019459m.g, Ciclev10003789m.g, Ciclev10003034m.g, Ciclev10024497m.g, Ciclev10024264m.g, Ciclev10020545m.g, Ciclev10024745m.g, Ciclev10017707m.g, Ciclev10021280m.g, Ciclev10019069m.g, Ciclev10013979m.g, Ciclev10028748m.g, Ciclev10010778m.g, Ciclev10010889m.g, Ciclev10003022m.g, Ciclev10032663m.g, Ciclev10027690m.g, Ciclev10011340m.g,
Ciclev10003699m.g, Ciclev10014095m.g, Ciclev10031954m.g, Ciclev10020410m.g, Ciclev10011338m.g, Ciclev10006630m.g, Ciclev10000013m.g, Ciclev10013761m.g, Ciclev10030243m.g, Ciclev10033448m.g, Ciclev10008489m.g, Ciclev10018871m.g, Ciclev10022463m.g, Ciclev10021764m.g, Ciclev10000856m.g, Ciclev10033692m.g, Ciclev10015230m.g, Ciclev10031047m.g, Ciclev10031228m.g, Ciclev10021730m.g, Ciclev10004095m.g, Ciclev10017968m.g, Ciclev10024540m.g, Ciclev10023016m.g, Ciclev10013277m.g,
Ciclev10003853m.g, Ciclev10009423m.g, Ciclev10014320m.g, Ciclev10005925m.g, Ciclev10033826m.g, Ciclev10026847m.g, Ciclev10008969m.g, Ciclev10000333m.g, Ciclev10003399m.g, Ciclev10021619m.g, Ciclev10014153m.g, Ciclev10006895m.g, Ciclev10004933m.g, Ciclev10019250m.g, Ciclev10005544m.g, Ciclev10021530m.g, Ciclev10007197m.g, Ciclev10030408m.g, Ciclev10012439m.g, Ciclev10033486m.g, Ciclev10021514m.g, Ciclev10033555m.g, Ciclev10024786m.g, Ciclev10006925m.g, Ciclev10033950m.g,
Ciclev10026775m.g, Ciclev10015702m.g, Ciclev10032720m.g, Ciclev10024152m.g, Ciclev10006455m.g, Ciclev10018818m.g, Ciclev10017038m.g, Ciclev10032902m.g, Ciclev10017002m.g, Ciclev10014623m.g, Ciclev10023292m.g, Ciclev10010539m.g, Ciclev10003767m.g, Ciclev10030159m.g, Ciclev10012199m.g, Ciclev10000188m.g, Ciclev10001564m.g, Ciclev10007103m.g, Ciclev10003820m.g, Ciclev10029395m.g, Ciclev10027632m.g, Ciclev10025105m.g, Ciclev10015302m.g, Ciclev10018959m.g, Ciclev10012293m.g,
Ciclev10005220m.g, Ciclev10013633m.g, Ciclev10006990m.g, Ciclev10013469m.g, Ciclev10007378m.g, Ciclev10010639m.g, Ciclev10016164m.g, Ciclev10003071m.g, Ciclev10011256m.g, Ciclev10003773m.g, Ciclev10025049m.g, Ciclev10000715m.g, Ciclev10025074m.g, Ciclev10033763m.g, Ciclev10008333m.g, Ciclev10030366m.g, Ciclev10029797m.g, Ciclev10018443m.g, Ciclev10013562m.g, Ciclev10011449m.g, Ciclev10012937m.g, Ciclev10027720m.g, Ciclev10005664m.g, Ciclev10017822m.g, Ciclev10019494m.g,
Ciclev10031671m.g, Ciclev10007005m.g, Ciclev10026986m.g, Ciclev10018747m.g, Ciclev10025234m.g, Ciclev10012601m.g, Ciclev10013336m.g, Ciclev10032293m.g, Ciclev10012712m.g, Ciclev10025868m.g, Ciclev10018076m.g, Ciclev10007502m.g, Ciclev10022648m.g, Ciclev10003295m.g, Ciclev10028898m.g, Ciclev10012818m.g, Ciclev10011474m.g, Ciclev10012203m.g, Ciclev10006275m.g, Ciclev10033677m.g, Ciclev10013970m.g, Ciclev10006858m.g, Ciclev10023555m.g, Ciclev10001058m.g, Ciclev10013879m.g,
Ciclev10019386m.g, Ciclev10002596m.g, Ciclev10012342m.g, Ciclev10001847m.g, Ciclev10000691m.g, Ciclev10004085m.g, Ciclev10017778m.g, Ciclev10010618m.g, Ciclev10003527m.g, Ciclev10009913m.g, Ciclev10011145m.g, Ciclev10003609m.g, Ciclev10018337m.g, Ciclev10000120m.g, Ciclev10013670m.g, Ciclev10033473m.g, Ciclev10003742m.g, Ciclev10014001m.g, Ciclev10010207m.g, Ciclev10031170m.g, Ciclev10008397m.g, Ciclev10032948m.g, Ciclev10017213m.g, Ciclev10026172m.g, Ciclev10011660m.g,
Ciclev10006579m.g, Ciclev10005661m.g, Ciclev10012698m.g, Ciclev10028283m.g, Ciclev10025452m.g, Ciclev10003651m.g, Ciclev10013359m.g, Ciclev10012317m.g, Ciclev10002201m.g, Ciclev10023743m.g, Ciclev10000001m.g, Ciclev10002031m.g, Ciclev10017569m.g, Ciclev10011494m.g, Ciclev10027754m.g, Ciclev10032532m.g, Ciclev10002804m.g, Ciclev10031742m.g, Ciclev10016008m.g, Ciclev10019546m.g, Ciclev10002950m.g, Ciclev10013618m.g, Ciclev10024020m.g, Ciclev10002423m.g, Ciclev10002125m.g,
Ciclev10015507m.g, Ciclev10024375m.g, Ciclev10006417m.g, Ciclev10029858m.g, Ciclev10032899m.g, Ciclev10010991m.g, Ciclev10005907m.g, Ciclev10023656m.g, Ciclev10033984m.g, Ciclev10024876m.g, Ciclev10004218m.g, Ciclev10016859m.g, Ciclev10018762m.g, Ciclev10011331m.g, Ciclev10030593m.g, Ciclev10006257m.g, Ciclev10009975m.g, Ciclev10017997m.g, Ciclev10021059m.g, Ciclev10003313m.g, Ciclev10014607m.g, Ciclev10012160m.g, Ciclev10013733m.g, Ciclev10033536m.g, Ciclev10005771m.g,
Ciclev10028976m.g, Ciclev10002988m.g, Ciclev10025159m.g, Ciclev10015163m.g, Ciclev10017815m.g, Ciclev10021401m.g, Ciclev10028076m.g, Ciclev10020092m.g, Ciclev10031661m.g, Ciclev10025411m.g, Ciclev10024427m.g, Ciclev10012547m.g, Ciclev10012285m.g, Ciclev10004114m.g, Ciclev10017355m.g, Ciclev10011658m.g, Ciclev10023163m.g, Ciclev10014379m.g, Ciclev10025686m.g, Ciclev10031192m.g, Ciclev10004642m.g, Ciclev10018205m.g, Ciclev10032479m.g, Ciclev10033058m.g, Ciclev10033465m.g,
Ciclev10000290m.g, Ciclev10033719m.g, Ciclev10017866m.g, Ciclev10010495m.g, Ciclev10033816m.g, Ciclev10015873m.g, Ciclev10024096m.g, Ciclev10022729m.g, Ciclev10007188m.g, Ciclev10027681m.g, Ciclev10016976m.g, Ciclev10019314m.g, Ciclev10003029m.g, Ciclev10010764m.g, Ciclev10025018m.g, Ciclev10024792m.g, Ciclev10023880m.g, Ciclev10006321m.g, Ciclev10003462m.g, Ciclev10031520m.g, Ciclev10021722m.g, Ciclev10023422m.g, Ciclev10003799m.g, Ciclev10020015m.g, Ciclev10024549m.g,
Ciclev10022447m.g, Ciclev10030723m.g, Ciclev10014709m.g, Ciclev10007260m.g, Ciclev10005168m.g, Ciclev10007776m.g, Ciclev10015833m.g, Ciclev10018219m.g, Ciclev10027371m.g, Ciclev10027837m.g, Ciclev10030458m.g, Ciclev10001005m.g, Ciclev10033436m.g, Ciclev10016782m.g, Ciclev10033459m.g, Ciclev10033346m.g, Ciclev10013898m.g, Ciclev10023265m.g, Ciclev10030747m.g, Ciclev10033541m.g, Ciclev10029913m.g, Ciclev10012922m.g, Ciclev10022836m.g, Ciclev10013373m.g, Ciclev10023841m.g,
Ciclev10032986m.g, Ciclev10015492m.g, Ciclev10029517m.g, Ciclev10023652m.g, Ciclev10013844m.g, Ciclev10025093m.g, Ciclev10030319m.g, Ciclev10017425m.g, Ciclev10033607m.g, Ciclev10030958m.g, Ciclev10007069m.g, Ciclev10009902m.g, Ciclev10033526m.g, Ciclev10001269m.g, Ciclev10014553m.g, Ciclev10004664m.g, Ciclev10024018m.g, Ciclev10025640m.g, Ciclev10018758m.g, Ciclev10027270m.g, Ciclev10033174m.g, Ciclev10021056m.g, Ciclev10029104m.g, Ciclev10033688m.g, Ciclev10033885m.g,
Ciclev10025528m.g, Ciclev10011886m.g, Ciclev10003387m.g, Ciclev10033651m.g, Ciclev10021439m.g, Ciclev10027191m.g, Ciclev10002259m.g, Ciclev10009538m.g, Ciclev10017394m.g, Ciclev10025555m.g, Ciclev10017454m.g, Ciclev10031528m.g, Ciclev10017554m.g, Ciclev10010672m.g, Ciclev10033831m.g, Ciclev10017429m.g, Ciclev10004899m.g, Ciclev10009163m.g, Ciclev10014890m.g, Ciclev10027259m.g, Ciclev10032152m.g, Ciclev10023831m.g, Ciclev10013668m.g, Ciclev10013841m.g, Ciclev10005779m.g,
Ciclev10013955m.g, Ciclev10016167m.g, Ciclev10023407m.g, Ciclev10001341m.g, Ciclev10013948m.g, Ciclev10004418m.g, Ciclev10016299m.g, Ciclev10032698m.g, Ciclev10027825m.g, Ciclev10024145m.g, Ciclev10029653m.g, Ciclev10018851m.g, Ciclev10023825m.g, Ciclev10027353m.g, Ciclev10008151m.g, Ciclev10018979m.g, Ciclev10033879m.g, Ciclev10020050m.g, Ciclev10019899m.g, Ciclev10033616m.g, Ciclev10022947m.g, Ciclev10004480m.g, Ciclev10030088m.g, Ciclev10004503m.g, Ciclev10004259m.g,
Ciclev10000005m.g, Ciclev10006484m.g, Ciclev10032544m.g, Ciclev10030505m.g, Ciclev10010310m.g, Ciclev10018548m.g, Ciclev10013393m.g, Ciclev10027244m.g, Ciclev10029501m.g, Ciclev10033957m.g, Ciclev10004313m.g, Ciclev10016486m.g, Ciclev10018421m.g, Ciclev10007370m.g, Ciclev10021072m.g, Ciclev10029825m.g, Ciclev10033880m.g, Ciclev10014511m.g, Ciclev10010016m.g, Ciclev10029389m.g, Ciclev10022123m.g, Ciclev10002816m.g, Ciclev10005466m.g, Ciclev10017420m.g, Ciclev10033499m.g,
Ciclev10017288m.g, Ciclev10006241m.g, Ciclev10027541m.g, Ciclev10031268m.g, Ciclev10025791m.g, Ciclev10000967m.g, Ciclev10033786m.g, Ciclev10004326m.g, Ciclev10020652m.g, Ciclev10000105m.g, Ciclev10024287m.g, Ciclev10002106m.g, Ciclev10032805m.g, Ciclev10012620m.g, Ciclev10023615m.g
